Pathway: Teichoic acid biosynthesis - Methylobacterium phyllosphaerae
KEGG pathway mphy00552
Organism: Methylobacterium phyllosphaerae (Prokaryotes > Bacteria > Alphaproteobacteria > Methylobacterium)
Projected from a reference pathway through KEGG orthologs, so not all of it need apply to this organism.
Class: Metabolism > Glycan biosynthesis and metabolism

Reactions
  di-trans,poly-cis-Undecaprenyl diphosphate => di-trans,poly-cis-Undecaprenyl phosphate. di-trans,poly-cis-Undecaprenyl diphosphate + H2O <=> di-trans,poly-cis-Undecaprenyl phosphate + Orthophosphate (R05627, EC 3.6.1.27). Catalysed by undecaprenyl-diphosphatase: MCBMB27_02547.
  N-Acetyl-alpha-D-glucosaminyl-diphospho-ditrans,octacis-undecaprenol + UDP-N-acetyl-D-mannosamine => N-Acetyl-beta-D-mannosaminyl-(1->4)-N-acetyl-alpha-D-glucosaminyl-diphospho-ditrans,octacis-undecaprenol. UDP-N-acetyl-D-mannosamine + N-Acetyl-alpha-D-glucosaminyl-diphospho-ditrans,octacis-undecaprenol <=> N-Acetyl-beta-D-mannosaminyl-(1->4)-N-acetyl-alpha-D-glucosaminyl-diphospho-ditrans,octacis-undecaprenol + UDP (R06129, EC 2.4.1.187). Catalysed by N-acetylglucosaminyldiphosphoundecaprenol N-acetyl-beta-D-mannosaminyltransferase: MCBMB27_02744.
